Exchange and demand reactions in Cryobacterium flavum CGMCC 1 11215
Subsystem of EMBL GEMs Cryobacterium flavum CGMCC 1 11215, a genome-scale metabolic model of Cryobacterium flavum CGMCC 1 11215. It holds 142 reactions.

Boundary reactions, extracellular space, both ways: D-Glucose; H2O; H+; 2-Phosphoglycolate; L-Leucine; L-alanine-D-glutamate-meso-2,6-diaminoheptanedioate; 4-Hydroxybenzaldehyde; L-Alanine; Chloride; L-Arabinose; L Arabinitol; Acetoacetate; Acetaldehyde; Choline; Phosphate; Acetyl-cystine-bimane; Adenosine; Inosine; Ammonium; Adenine; Agmatine; L-Malate; D-Alanyl-D-alanine; L-Asparagine; L-Cysteine; D-Alanine; L-Glutamine; Glycine; L-Serine; L-Threonine; L-Arginine; Cys-Gly; Maltose; Amylose (n=300 repeat units, alpha-1,4-glc); N-Acetyl-D-glucosamine(anhydrous)N-Acetylmuramic acid; D Arabinose; Fe3+; L-Lysine; Ornithine; L-Aspartate; Arsenite; Arsenate; Potassium; L-Proline; Beta-Alanine; Cellobiose; Methanol; Alpha Methyl D glucoside; Beta Methylglucoside; Bimane; R R 2 3 Butanediol; Butyrate (n-C4:0); Benzyl alcohol; Benzoate; Calcium; Catechol; Citrate; Magnesium; Mn2+; Co2+; Zinc; Succinate; CO2; Carbon monoxide; L-Carnitine; Cytosine; Cu2+; O2; L-Glutamate; Deoxyadenosine; Decanoate (n-C10:0); D-Lactate; Deoxyribose; D-Serine; D-Galacturonate; Ethanolamine; Fe2+; Folate; D-Fructose; Fumarate; Sn-Glycero-3-phosphoethanolamine; Glycerophosphoglycerol; Sn-Glycero-3-phospho-1-inositol; Galactitol; Reduced glutathione; D-Gluconate; D-Glucuronate; Glycerol 3-phosphate; D-Glyceraldehyde; Glycine betaine; Glycogen (n=1500 repeat units) (glc alpha 1,4/6 glc); Glycerol; Guanosine; Oxidized glutathione; Hydrogen peroxide; Guanine; Hydrogen sulfide; Protoheme; L-Histidine; 4-Hydroxyphenylacetate; Hypoxanthine; Taurine; L-Idonate; Lactose; L-Lactate; Maltoheptaose; Two linked disacharide pentapeptide murein units (uncrosslinked, middle of chain); Two disacharide linked murein units, pentapeptide crosslinked tetrapeptide (A2pm->D-ala) (middle of chain); Two disacharide linked murein units, pentapeptide corsslinked tripeptide (A2pm->A2pm) (middle of chain); Three linked disacharide pentapeptide murein units (uncrosslinked, middle of chain); Three disacharide linked murein units (pentapeptide crosslinked tetrapeptide (A2pm->D-ala) tetrapeptide corsslinked tetrapeptide (A2pm->D-ala)) (middle of chain); L-Methionine; Molybdate; Undecaprenyl-diphospho-N-acetylmuramoyl-(N-acetylglucosamine)-L-ala-D-glu-meso-2,6-diaminopimeloyl-D-ala-D-ala; Undecaprenyl diphosphate; NMN; Nitrite; UMP; Nitrate; Nitric oxide; Undecaprenyl diphosphate galactose-rhamnose-mannose-abequose-acetyl; Octanoate (n-C8:0); Phenylacetic acid; (R)-Pantothenate; Sulfate; Ribitol; Spermidine; Urea; D-Ribose; L-Rhamnose; Salmochelin-S4-Fe-III; Salmochelin-S4; D-Sorbitol; Shikimate; Trehalose; Tetradecenoate (n-C14:1); Uracil; Xanthosine; D-Xylose.

Boundary reactions, cytosol, leaves the system: 4-Hydroxy-benzyl alcohol; Bis-molybdopterin guanine dinucleotide; Siroheme.